Organism: Rattus norvegicus (translated from human by orthology)

Regulation collected from pathway and interaction resources:
- A6HC66 regulates transcription of [this gene product] [PAZAR, ReMap, DoRothEA confidence B; PMID 21447827]
- E2f4 regulates transcription of [this gene product] [HTRIdb; PMID 17531812]
- Binding partners, no direction known: Acta2 [ELM, LMPID; PMID 14565952]

Target: Mrtfb
Identifier: A0A8I6A7A3